# RNA biosynthesis > organelle machinery > RNA polymerase activities > plastid-encoded RNA polymerase (PEP) complex > essential co-factor components > component PAP6/FLN1

Organism: Physcomitrium patens
Source: MapMan bin assignment (PLAZA 5.0)

Genes assigned to this bin (1):
- LOC112290564 (fructokinase-like 1, chloroplastic)

Identifier: 15.6.1.2.2.6
Parent bin: RNA biosynthesis > organelle machinery > RNA polymerase activities > plastid-encoded RNA polymerase (PEP) complex > essential co-factor components
